Organism: Millerozyma farinosa CBS 7064. Proteins placed by automatic annotation (unreviewed entries).

Sub-pathway: N-acetyl-alpha-D-glucosamine 1-phosphate from alpha-D-glucosamine 6-phosphate (route I)
Step 1 of 2: glucosamine-phosphate N-acetyltransferase (EC 2.3.1.4). Genes: Piso0_000330 (GNLVRS01_PISO0A06974g, G8YV53)
  D-glucosamine 6-phosphate + acetyl-CoA = N-acetyl-D-glucosamine 6-phosphate + CoA + H(+) [RHEA:10292]
Step 2 of 2: phosphoacetylglucosamine mutase (EC 5.4.2.3). Genes: Piso0_000314 (GNLVRS01_PISO0B06689g, G8YTN2), Piso0_000314 (GNLVRS01_PISO0A06622g, G8YV39)
  N-acetyl-alpha-D-glucosamine 1-phosphate = N-acetyl-D-glucosamine 6-phosphate [RHEA:23804]

Sub-pathway: alpha-D-glucosamine 6-phosphate from D-fructose 6-phosphate
Step 1 of 1: glutamine--fructose-6-phosphate transaminase (isomerizing) (EC 2.6.1.16). Genes: Piso0_000453 (GNLVRS01_PISO0A09680g, G8YVH1)
  D-fructose 6-phosphate + L-glutamine = D-glucosamine 6-phosphate + L-glutamate [RHEA:13237]

Pathway: UDP-N-acetyl-alpha-D-glucosamine biosynthesis (nucleotide-sugar biosynthesis) in Millerozyma farinosa CBS 7064.
